Pathway: Tryptophan metabolism - Muntiacus reevesi (Reeves' muntjac)
KEGG pathway mree00380
Organism: Muntiacus reevesi (Reeves' muntjac) (Eukaryotes > Animals > Mammals > Artiodactyla)
Derived from the reference map by orthology, which does not show that the pathway is active here.
Class: Metabolism > Amino acid metabolism

[Tryptophan metabolism, tryptophan => kynurenine => 2-aminomuconate (module M00038, complete in this genome)]
(1) L-Tryptophan => L-Formylkynurenine. L-Tryptophan + Oxygen <=> L-Formylkynurenine (R00678, EC 1.13.11.11, 1.13.11.52). Catalysed by tryptophan 2,3-dioxygenase: TDO2 (136146050); indoleamine 2,3-dioxygenase: IDO1 (136176498), IDO2 (136176519).
(2) L-Formylkynurenine => L-Kynurenine. L-Formylkynurenine + H2O <=> Formate + L-Kynurenine (R01959, EC 3.5.1.9). Catalysed by arylformamidase: AFMID (136149732).
(3) L-Kynurenine => 3-Hydroxy-L-kynurenine. L-Kynurenine + Oxygen + NADPH + H+ <=> 3-Hydroxy-L-kynurenine + NADP+ + H2O (R01960, EC 1.14.13.9). Catalysed by kynurenine 3-monooxygenase: KMO (136168328).
(4) 3-Hydroxy-L-kynurenine => 3-Hydroxyanthranilate. 3-Hydroxy-L-kynurenine + H2O <=> 3-Hydroxyanthranilate + L-Alanine (R02668, EC 3.7.1.3). Catalysed by kynureninase: KYNU (136165287).
(5) 3-Hydroxyanthranilate => 2-Amino-3-carboxymuconate semialdehyde. 3-Hydroxyanthranilate + Oxygen <=> 2-Amino-3-carboxymuconate semialdehyde (R02665, EC 1.13.11.6). Catalysed by 3-hydroxyanthranilate 3,4-dioxygenase: HAAO (136164434).
(6) 2-Amino-3-carboxymuconate semialdehyde => 2-Aminomuconate semialdehyde. 2-Amino-3-carboxymuconate semialdehyde <=> 2-Aminomuconate semialdehyde + CO2 (R04323, EC 4.1.1.45). Catalysed by aminocarboxymuconate-semialdehyde decarboxylase: ACMSD (136165273).
(7) 2-Aminomuconate semialdehyde => 2-Aminomuconate. 2-Aminomuconate semialdehyde + NAD+ + H2O <=> 2-Aminomuconate + H+ + NADH (R03889, EC 1.2.1.32). Catalysed by aminomuconate-semialdehyde dehydrogenase: ALDH8A1 (136165218).

[Melatonin biosynthesis, animals, tryptophan => serotonin => melatonin (module M00037, complete in this genome)]
(1) L-Tryptophan => 5-Hydroxy-L-tryptophan. Tetrahydrobiopterin + L-Tryptophan + Oxygen <=> 5-Hydroxy-L-tryptophan + Dihydrobiopterin + H2O (R01814, EC 1.14.16.4). Catalysed by tryptophan 5-monooxygenase: TPH2 (136167889), TPH1 (136174323).
(2) 5-Hydroxy-L-tryptophan => Serotonin. 5-Hydroxy-L-tryptophan <=> Serotonin + CO2 (R02701, EC 4.1.1.28). Catalysed by aromatic-L-amino-acid/L-tryptophan decarboxylase: DDC (136170666).
(3) Serotonin => N-Acetylserotonin. Acetyl-CoA + Serotonin <=> CoA + N-Acetylserotonin (R02911, EC 2.3.1.87). Catalysed by arylalkylamine N-acetyltransferase: 136149743.
(4) N-Acetylserotonin => Melatonin. S-Adenosyl-L-methionine + N-Acetylserotonin <=> S-Adenosyl-L-homocysteine + Melatonin (R03130, EC 2.1.1.4). Catalysed by acetylserotonin O-methyltransferase: ASMT (136153823).

[Further reactions]
  L-Tryptophan => Tryptamine. L-Tryptophan <=> Tryptamine + CO2 (R00685, EC 4.1.1.105, 4.1.1.28). Catalysed by aromatic-L-amino-acid/L-tryptophan decarboxylase: DDC.
  3-Hydroxyanthranilate => Cinnavalininate. 2 3-Hydroxyanthranilate + 4 Oxygen <=> Cinnavalininate + 2 Superoxide + 2 Hydrogen peroxide + 2 H+ (R02670, EC 1.11.1.6). Catalysed by catalase: CAT (136174088).
  Indole-3-acetaldehyde => Indole-3-acetate. Indole-3-acetaldehyde + NAD+ + H2O <=> Indole-3-acetate + NADH + H+ (R02678, EC 1.2.1.3). Catalysed by aldehyde dehydrogenase (NAD+): ALDH2 (136145664), ALDH1B1 (136148558), ALDH3A2 (136150331); aldehyde dehydrogenase family 9 member A1: ALDH9A1 (136176333); aldehyde dehydrogenase family 7 member A1: ALDH7A1 (136155946).
  L-Tryptophan => Indolepyruvate. L-Tryptophan + H2O + Oxygen <=> Indolepyruvate + Ammonia + Hydrogen peroxide (R00677, EC 1.4.3.2). Catalysed by L-amino-acid oxidase: 136151380, IL4I1 (136161557).
  L-Formylkynurenine => Formylanthranilate. L-Formylkynurenine + H2O <=> Formylanthranilate + L-Alanine (R03936, EC 3.7.1.3). Catalysed by kynureninase: KYNU.
  Formylanthranilate => Anthranilate. Formylanthranilate + H2O <=> Formate + Anthranilate (R00988, EC 3.5.1.9). Catalysed by arylformamidase: AFMID.
  L-Kynurenine => Anthranilate. L-Kynurenine + H2O <=> Anthranilate + L-Alanine (R00987, EC 3.7.1.3). Catalysed by kynureninase: KYNU.
  L-Kynurenine => 4-(2-Aminophenyl)-2,4-dioxobutanoate. L-Kynurenine + 2-Oxoglutarate <=> 4-(2-Aminophenyl)-2,4-dioxobutanoate + L-Glutamate (R01956, EC 2.6.1.7). Catalysed by kynurenine---oxoglutarate transaminase / cysteine-S-conjugate beta-lyase / glutamine---phenylpyruvate transaminase: KYAT3 (136149339), KYAT1 (136163721); kynurenine/2-aminoadipate aminotransferase: 136148547.
  3-Hydroxy-L-kynurenine => 4-(2-Amino-3-hydroxyphenyl)-2,4-dioxobutanoate. 3-Hydroxy-L-kynurenine + 2-Oxoglutarate <=> 4-(2-Amino-3-hydroxyphenyl)-2,4-dioxobutanoate + L-Glutamate (R04171, EC 2.6.1.7). Catalysed by kynurenine---oxoglutarate transaminase / cysteine-S-conjugate beta-lyase / glutamine---phenylpyruvate transaminase: KYAT3, KYAT1; kynurenine/2-aminoadipate aminotransferase: 136148547.
  3-Hydroxykynurenamine => 4,8-Dihydroxyquinoline. 3-Hydroxykynurenamine + Oxygen <=> 4,8-Dihydroxyquinoline + Ammonia + Hydrogen peroxide (R04907, EC 1.4.3.4). Catalysed by monoamine oxidase: MAOA (136153344), MAOB (136153814).
  2-Oxoadipate => Glutaryl-CoA. 2-Oxoadipate + CoA + NAD+ <=> Glutaryl-CoA + CO2 + NADH + H+ (R01933, EC 1.2.1.-). Catalysed by dihydrolipoyl dehydrogenase: 136164576, DLD (136170689); 2-oxoglutarate dehydrogenase E2 component (dihydrolipoamide succinyltransferase): DLST (136171505); 2-oxoadipate dehydrogenase E1 component: DHTKD1 (136159140).
  Glutaryl-CoA => Crotonoyl-CoA. Glutaryl-CoA + Electron-transferring flavoprotein <=> Crotonoyl-CoA + Reduced electron-transferring flavoprotein + CO2 (R02488, EC 1.3.8.6). Catalysed by glutaryl-CoA dehydrogenase: GCDH (136155675).
  Crotonoyl-CoA => (S)-3-Hydroxybutanoyl-CoA. (S)-3-Hydroxybutanoyl-CoA <=> Crotonoyl-CoA + H2O (R03026, EC 4.2.1.17). Catalysed by enoyl-CoA hydratase: ECHS1 (136160231); enoyl-CoA hydratase / 3-hydroxyacyl-CoA dehydrogenase / 3,2-trans-enoyl-CoA isomerase: EHHADH (136173704); enoyl-CoA hydratase / long-chain 3-hydroxyacyl-CoA dehydrogenase: HADHA (136163895).
  (S)-3-Hydroxybutanoyl-CoA => Acetoacetyl-CoA. (S)-3-Hydroxybutanoyl-CoA + NAD+ <=> Acetoacetyl-CoA + NADH + H+ (R01975, EC 1.1.1.35). Catalysed by 3-hydroxyacyl-CoA dehydrogenase: HADH (136147846); enoyl-CoA hydratase / 3-hydroxyacyl-CoA dehydrogenase / 3,2-trans-enoyl-CoA isomerase: EHHADH.
  Acetoacetyl-CoA => Acetyl-CoA. 2 Acetyl-CoA <=> CoA + Acetoacetyl-CoA (R00238, EC 2.3.1.9). Catalysed by acetyl-CoA C-acetyltransferase: ACAT2 (136165092), ACAT1 (136174257).
  5-Hydroxy-L-tryptophan => 5-Hydroxy-N-formylkynurenine. 5-Hydroxy-L-tryptophan + Oxygen <=> 5-Hydroxy-N-formylkynurenine (R02702, EC 1.13.11.52). Catalysed by indoleamine 2,3-dioxygenase: IDO1, IDO2.
  5-Hydroxy-N-formylkynurenine => 5-Hydroxykynurenine. 5-Hydroxy-N-formylkynurenine + H2O <=> 5-Hydroxykynurenine + Formate (R04911, EC 3.5.1.9). Catalysed by arylformamidase: AFMID.
  5-Hydroxykynurenine => 5-Hydroxykynurenamine. 5-Hydroxykynurenamine + CO2 <=> 5-Hydroxykynurenine (R04909, EC 4.1.1.28). Catalysed by aromatic-L-amino-acid/L-tryptophan decarboxylase: DDC.
  5-Hydroxykynurenamine => 4,6-Dihydroxyquinoline. 5-Hydroxykynurenamine + H2O + Oxygen <=> 4,6-Dihydroxyquinoline + Ammonia + Hydrogen peroxide + H2O (R04908, EC 1.4.3.4). Catalysed by monoamine oxidase: MAOA, MAOB.
  Serotonin => 5-Hydroxyindoleacetaldehyde. Serotonin + H2O + Oxygen <=> 5-Hydroxyindoleacetaldehyde + Ammonia + Hydrogen peroxide (R02908, EC 1.4.3.4). Catalysed by monoamine oxidase: MAOA, MAOB.
  5-Hydroxyindoleacetaldehyde => 5-Hydroxyindoleacetate. 5-Hydroxyindoleacetaldehyde + NAD+ + H2O <=> 5-Hydroxyindoleacetate + H+ + NADH (R04903, EC 1.2.1.3). Catalysed by aldehyde dehydrogenase (NAD+): ALDH2, ALDH1B1, ALDH3A2; aldehyde dehydrogenase family 9 member A1: ALDH9A1; aldehyde dehydrogenase family 7 member A1: ALDH7A1.
  5-Hydroxyindoleacetate => 5-Methoxyindoleacetate. S-Adenosyl-L-methionine + 5-Hydroxyindoleacetate <=> S-Adenosyl-L-homocysteine + 5-Methoxyindoleacetate (R04905, EC 2.1.1.4). Catalysed by acetylserotonin O-methyltransferase: ASMT.
  5-Hydroxyindoleacetaldehyde => 5-Hydroxyindoleacetate. 5-Hydroxyindoleacetaldehyde + Oxygen + H2O <=> 5-Hydroxyindoleacetate + Hydrogen peroxide (R04904, EC 1.2.3.1). Catalysed by aldehyde oxidase: 136163260, 136165012.
  Serotonin => Formyl-5-hydroxykynurenamine. Serotonin + Oxygen <=> Formyl-5-hydroxykynurenamine (R02909, EC 1.13.11.52). Catalysed by indoleamine 2,3-dioxygenase: IDO1, IDO2.
  Serotonin => N-Methylserotonin. S-Adenosyl-L-methionine + Serotonin <=> S-Adenosyl-L-homocysteine + N-Methylserotonin (R02910, EC 2.1.1.49). Catalysed by methyltransferase: INMT (136171146).
  Melatonin => Formyl-N-acetyl-5-methoxykynurenamine. Melatonin + Oxygen <=> Formyl-N-acetyl-5-methoxykynurenamine (R03628, EC 1.13.11.52). Catalysed by indoleamine 2,3-dioxygenase: IDO1, IDO2.
  Melatonin => 6-Hydroxymelatonin. Melatonin + [Reduced NADPH---hemoprotein reductase] + Oxygen <=> 6-Hydroxymelatonin + [Oxidized NADPH---hemoprotein reductase] + H2O (R03629, EC 1.14.14.1). Catalysed by cytochrome P450 family 1 subfamily A1: 136147055; cytochrome P450 family 1 subfamily A2: CYP1A2 (136147208); cytochrome P450 family 1 subfamily B1: CYP1B1 (136164458).
  Tryptamine => Indole-3-acetaldehyde. Tryptamine + H2O + Oxygen <=> Indole-3-acetaldehyde + Ammonia + Hydrogen peroxide (R02173, EC 1.4.3.22, 1.4.3.4). Catalysed by monoamine oxidase: MAOA, MAOB; diamine oxidase: AOC1 (136170868).
  Tryptamine => N-Methyltryptamine. S-Adenosyl-L-methionine + Tryptamine <=> S-Adenosyl-L-homocysteine + N-Methyltryptamine (R02174, EC 2.1.1.49). Catalysed by methyltransferase: INMT.

[Modules complete in this genome]
  Melatonin biosynthesis, animals, tryptophan => serotonin => melatonin (M00037)
  Tryptophan metabolism, tryptophan => kynurenine => 2-aminomuconate (M00038)
  NAD biosynthesis, tryptophan => quinolinate => NAD (M00912)
